Lipoic acid metabolism - Pseudomonas brassicacearum subsp. brassicacearum NFM421
KEGG pathway pba00785
Organism: Pseudomonas brassicacearum subsp. brassicacearum NFM421 (Prokaryotes > Bacteria > other Gammaproteobacteria > Pseudomonas)
The steps and any description are KEGG's general ones. This genome's genes are matched to them by orthology.
Class: Metabolism > Metabolism of cofactors and vitamins

## Pyruvate oxidation, pyruvate => acetyl-CoA (module M00307, complete in this genome)
1) Pyruvate + Thiamin diphosphate => 2-(alpha-Hydroxyethyl)thiamine diphosphate. Pyruvate + Thiamin diphosphate <=> 2-(alpha-Hydroxyethyl)thiamine diphosphate + CO2 (R00014, EC 1.2.4.1). Catalysed by pyruvate dehydrogenase E1 component: PSEBR_a2189, PSEBR_a483.
2) 2-(alpha-Hydroxyethyl)thiamine diphosphate + Enzyme N6-(lipoyl)lysine <=> [Dihydrolipoyllysine-residue acetyltransferase] S-acetyldihydrolipoyllysine + Thiamin diphosphate (R03270, EC 1.2.4.1). Catalysed by pyruvate dehydrogenase E1 component: PSEBR_a2189, PSEBR_a483.
3) [Dihydrolipoyllysine-residue acetyltransferase] S-acetyldihydrolipoyllysine => Acetyl-CoA + Enzyme N6-(dihydrolipoyl)lysine. Acetyl-CoA + Enzyme N6-(dihydrolipoyl)lysine <=> CoA + [Dihydrolipoyllysine-residue acetyltransferase] S-acetyldihydrolipoyllysine (R02569, EC 2.3.1.12). Catalysed by pyruvate dehydrogenase E2 component (dihydrolipoyllysine-residue acetyltransferase): PSEBR_a482, PSEBR_a3210.
* Alternative to steps 1-3: Pyruvate => Acetyl-CoA. Pyruvate + CoA + NAD+ <=> Acetyl-CoA + CO2 + NADH + H+ (R00209, EC 1.2.1.104). Catalysed by pyruvate dehydrogenase E1 component: PSEBR_a2189, PSEBR_a483; dihydrolipoyl dehydrogenase: PSEBR_a3381, PSEBR_a4138, PSEBR_a5619; pyruvate dehydrogenase E2 component (dihydrolipoyllysine-residue acetyltransferase): PSEBR_a482, PSEBR_a3210.
4) Enzyme N6-(dihydrolipoyl)lysine <=> Enzyme N6-(lipoyl)lysine. Enzyme N6-(dihydrolipoyl)lysine + NAD+ <=> Enzyme N6-(lipoyl)lysine + NADH + H+ (R07618, EC 1.8.1.4). Catalysed by dihydrolipoyl dehydrogenase: PSEBR_a3381, PSEBR_a4138, PSEBR_a5619.

## Lipoic acid biosynthesis, plants and bacteria, octanoyl-ACP => dihydrolipoyl-E2/H (module M00881, complete in this genome)
1) Octanoyl-[acp] => [Lipoyl-carrier protein E2]-N6-octanoyl-L-lysine. Octanoyl-[acp] + Lipoyl-carrier protein E2 <=> [Lipoyl-carrier protein E2]-N6-octanoyl-L-lysine + Acyl-carrier protein (R12427, EC 2.3.1.181). Catalysed by lipoyl(octanoyl) transferase: PSEBR_a4958.
2) [Lipoyl-carrier protein E2]-N6-octanoyl-L-lysine => Enzyme N6-(dihydrolipoyl)lysine. [Lipoyl-carrier protein E2]-N6-octanoyl-L-lysine + [Fe-S] cluster scaffold protein carrying a [4Fe-4S]2+ cluster + 2 S-Adenosyl-L-methionine + 2 Reduced [2Fe-2S] ferredoxin + 8 H+ <=> Enzyme N6-(dihydrolipoyl)lysine + [Fe-S] cluster scaffold protein + 2 Hydrogen sulfide + 4 Fe2+ + 2 L-Methionine + 2 5'-Deoxyadenosine + 2 Oxidized [2Fe-2S] ferredoxin (R12423, EC 2.8.1.8). Catalysed by lipoyl synthase: PSEBR_a4957.
3) From the substrate of step 1: Octanoyl-[acp] => [Glycine cleavage system H]-N6-octanoyl-L-lysine. Octanoyl-[acp] + Glycine cleavage system H <=> [Glycine cleavage system H]-N6-octanoyl-L-lysine + Acyl-carrier protein (R12428, EC 2.3.1.181). Catalysed by lipoyl(octanoyl) transferase: PSEBR_a4958.
4) [Glycine cleavage system H]-N6-octanoyl-L-lysine => Dihydrolipoylprotein. [Glycine cleavage system H]-N6-octanoyl-L-lysine + [Fe-S] cluster scaffold protein carrying a [4Fe-4S]2+ cluster + 2 S-Adenosyl-L-methionine + 2 Reduced [2Fe-2S] ferredoxin + 8 H+ <=> Dihydrolipoylprotein + [Fe-S] cluster scaffold protein + 2 Hydrogen sulfide + 4 Fe2+ + 2 L-Methionine + 2 5'-Deoxyadenosine + 2 Oxidized [2Fe-2S] ferredoxin (R12424, EC 2.8.1.8). Catalysed by lipoyl synthase: PSEBR_a4957.

## Glycine cleavage system (module M00621, complete in this genome)
1) Glycine + Lipoylprotein <=> [Protein]-S8-aminomethyldihydrolipoyllysine + CO2 (R03425, EC 1.4.4.2). Catalysed by glycine cleavage system P protein (glycine dehydrogenase): PSEBR_a4420.
2) [Protein]-S8-aminomethyldihydrolipoyllysine + Tetrahydrofolate <=> Dihydrolipoylprotein + 5,10-Methylenetetrahydrofolate + Ammonia (R04125, EC 2.1.2.10). Catalysed by glycine cleavage system T protein (aminomethyltransferase): PSEBR_a2219, PSEBR_a2222, PSEBR_a4422, PSEBR_a5427.
3) Dihydrolipoylprotein <=> Lipoylprotein. Dihydrolipoylprotein + NAD+ <=> Lipoylprotein + NADH + H+ (R03815, EC 1.8.1.4). Catalysed by dihydrolipoyl dehydrogenase: PSEBR_a3381, PSEBR_a4138, PSEBR_a5619.
4) From the substrate of step 2: Glycine + Tetrahydrofolate => Ammonia + 5,10-Methylenetetrahydrofolate. Glycine + Tetrahydrofolate + NAD+ <=> 5,10-Methylenetetrahydrofolate + Ammonia + CO2 + NADH + H+ (R01221, EC 1.4.1.27). Catalysed by glycine cleavage system P protein (glycine dehydrogenase): PSEBR_a4420; dihydrolipoyl dehydrogenase: PSEBR_a3381, PSEBR_a4138, PSEBR_a5619; glycine cleavage system T protein (aminomethyltransferase): PSEBR_a2219, PSEBR_a2222, PSEBR_a4422, PSEBR_a5427; glycine cleavage system H protein: PSEBR_a4419, PSEBR_a5426.

## Further reactions
* Links Enzyme N6-(dihydrolipoyl)lysine + 2-Methylpropanoyl-CoA and [Dihydrolipoyllysine-residue (2-methylpropanoyl)transferase] S-(2-methylpropanoyl)dihydrolipoyllysine. 2-Methylpropanoyl-CoA + Enzyme N6-(dihydrolipoyl)lysine <=> CoA + [Dihydrolipoyllysine-residue (2-methylpropanoyl)transferase] S-(2-methylpropanoyl)dihydrolipoyllysine (R02662, EC 2.3.1.168). Catalysed by 2-oxoisovalerate dehydrogenase E2 component (dihydrolipoyl transacylase): PSEBR_a3380.
* Links Enzyme N6-(dihydrolipoyl)lysine + (S)-2-Methylbutanoyl-CoA and [Dihydrolipoyllysine-residue (2-methylpropanoyl)transferase] S-(2-methylbutanoyl)dihydrolipoyllysine. (S)-2-Methylbutanoyl-CoA + Enzyme N6-(dihydrolipoyl)lysine <=> CoA + [Dihydrolipoyllysine-residue (2-methylpropanoyl)transferase] S-(2-methylbutanoyl)dihydrolipoyllysine (R03174, EC 2.3.1.168). Catalysed by 2-oxoisovalerate dehydrogenase E2 component (dihydrolipoyl transacylase): PSEBR_a3380.
* Links Enzyme N6-(dihydrolipoyl)lysine + 3-Methylbutanoyl-CoA and [Dihydrolipoyllysine-residue (2-methylpropanoyl)transferase] S-(3-methylbutanoyl)dihydrolipoyllysine. 3-Methylbutanoyl-CoA + Enzyme N6-(dihydrolipoyl)lysine <=> CoA + [Dihydrolipoyllysine-residue (2-methylpropanoyl)transferase] S-(3-methylbutanoyl)dihydrolipoyllysine (R04097, EC 2.3.1.168). Catalysed by 2-oxoisovalerate dehydrogenase E2 component (dihydrolipoyl transacylase): PSEBR_a3380.
* 2-Oxoglutarate + Thiamin diphosphate => 3-Carboxy-1-hydroxypropyl-ThPP. 2-Oxoglutarate + Thiamin diphosphate <=> 3-Carboxy-1-hydroxypropyl-ThPP + CO2 (R00621, EC 1.2.4.2). Catalysed by 2-oxoglutarate dehydrogenase E1 component: PSEBR_a4140.
* 3-Carboxy-1-hydroxypropyl-ThPP + Enzyme N6-(lipoyl)lysine <=> [Dihydrolipoyllysine-residue succinyltransferase] S-succinyldihydrolipoyllysine + Thiamin diphosphate (R03316, EC 1.2.4.2). Catalysed by 2-oxoglutarate dehydrogenase E1 component: PSEBR_a4140.
* Links Thiamin diphosphate + 3-Methyl-2-oxobutanoic acid and 2-Methyl-1-hydroxypropyl-ThPP. 3-Methyl-2-oxobutanoic acid + Thiamin diphosphate <=> 2-Methyl-1-hydroxypropyl-ThPP + CO2 (R07599, EC 1.2.4.4). Catalysed by 2-oxoisovalerate dehydrogenase E1 component subunit alpha: PSEBR_a3378; 2-oxoisovalerate dehydrogenase E1 component subunit beta: PSEBR_a3379.
* Links 2-Methyl-1-hydroxypropyl-ThPP + Enzyme N6-(lipoyl)lysine and Thiamin diphosphate + [Dihydrolipoyllysine-residue (2-methylpropanoyl)transferase] S-(2-methylpropanoyl)dihydrolipoyllysine. 2-Methyl-1-hydroxypropyl-ThPP + Enzyme N6-(lipoyl)lysine <=> [Dihydrolipoyllysine-residue (2-methylpropanoyl)transferase] S-(2-methylpropanoyl)dihydrolipoyllysine + Thiamin diphosphate (R07600, EC 1.2.4.4). Catalysed by 2-oxoisovalerate dehydrogenase E1 component subunit alpha: PSEBR_a3378; 2-oxoisovalerate dehydrogenase E1 component subunit beta: PSEBR_a3379.
* Links Thiamin diphosphate + 4-Methyl-2-oxopentanoate and 3-Methyl-1-hydroxybutyl-ThPP. 4-Methyl-2-oxopentanoate + Thiamin diphosphate <=> 3-Methyl-1-hydroxybutyl-ThPP + CO2 (R07601, EC 1.2.4.4). Catalysed by 2-oxoisovalerate dehydrogenase E1 component subunit alpha: PSEBR_a3378; 2-oxoisovalerate dehydrogenase E1 component subunit beta: PSEBR_a3379.
* Links 3-Methyl-1-hydroxybutyl-ThPP + Enzyme N6-(lipoyl)lysine and Thiamin diphosphate + [Dihydrolipoyllysine-residue (2-methylpropanoyl)transferase] S-(3-methylbutanoyl)dihydrolipoyllysine. 3-Methyl-1-hydroxybutyl-ThPP + Enzyme N6-(lipoyl)lysine <=> [Dihydrolipoyllysine-residue (2-methylpropanoyl)transferase] S-(3-methylbutanoyl)dihydrolipoyllysine + Thiamin diphosphate (R07602, EC 1.2.4.4). Catalysed by 2-oxoisovalerate dehydrogenase E1 component subunit alpha: PSEBR_a3378; 2-oxoisovalerate dehydrogenase E1 component subunit beta: PSEBR_a3379.
* Links Thiamin diphosphate + (S)-3-Methyl-2-oxopentanoic acid and 2-Methyl-1-hydroxybutyl-ThPP. (S)-3-Methyl-2-oxopentanoic acid + Thiamin diphosphate <=> 2-Methyl-1-hydroxybutyl-ThPP + CO2 (R07603, EC 1.2.4.4). Catalysed by 2-oxoisovalerate dehydrogenase E1 component subunit alpha: PSEBR_a3378; 2-oxoisovalerate dehydrogenase E1 component subunit beta: PSEBR_a3379.
* Links 2-Methyl-1-hydroxybutyl-ThPP + Enzyme N6-(lipoyl)lysine and Thiamin diphosphate + [Dihydrolipoyllysine-residue (2-methylpropanoyl)transferase] S-(2-methylbutanoyl)dihydrolipoyllysine. 2-Methyl-1-hydroxybutyl-ThPP + Enzyme N6-(lipoyl)lysine <=> [Dihydrolipoyllysine-residue (2-methylpropanoyl)transferase] S-(2-methylbutanoyl)dihydrolipoyllysine + Thiamin diphosphate (R07604, EC 1.2.4.4). Catalysed by 2-oxoisovalerate dehydrogenase E1 component subunit alpha: PSEBR_a3378; 2-oxoisovalerate dehydrogenase E1 component subunit beta: PSEBR_a3379.
* [Dihydrolipoyllysine-residue succinyltransferase] S-glutaryldihydrolipoyllysine => Enzyme N6-(dihydrolipoyl)lysine + Glutaryl-CoA. Glutaryl-CoA + Enzyme N6-(dihydrolipoyl)lysine <=> CoA + [Dihydrolipoyllysine-residue succinyltransferase] S-glutaryldihydrolipoyllysine (R02571, EC 2.3.1.61). Catalysed by 2-oxoglutarate dehydrogenase E2 component (dihydrolipoamide succinyltransferase): PSEBR_a4139.
* [Dihydrolipoyllysine-residue succinyltransferase] S-succinyldihydrolipoyllysine => Succinyl-CoA + Enzyme N6-(dihydrolipoyl)lysine. Succinyl-CoA + Enzyme N6-(dihydrolipoyl)lysine <=> CoA + [Dihydrolipoyllysine-residue succinyltransferase] S-succinyldihydrolipoyllysine (R02570, EC 2.3.1.61). Catalysed by 2-oxoglutarate dehydrogenase E2 component (dihydrolipoamide succinyltransferase): PSEBR_a4139.

## Modules complete in this genome
* Glycine cleavage system (M00621)
* Pyruvate oxidation, pyruvate => acetyl-CoA (M00307)
* Lipoic acid biosynthesis, plants and bacteria, octanoyl-ACP => dihydrolipoyl-E2/H (M00881)
